Pentose phosphate pathway in Saccharopolyspora gloriosae

Class: Carbohydrate degradation. Proteins placed by automatic annotation (unreviewed entries).

Sub-pathway: D-glyceraldehyde 3-phosphate and beta-D-fructose 6-phosphate from D-ribose 5-phosphate and D-xylulose 5-phosphate (non-oxidative stage)
Step 2 of 3: transaldolase (EC 2.2.1.2). Genes: tal (BJ969_001642, A0A840NAC8)
  D-sedoheptulose 7-phosphate + D-glyceraldehyde 3-phosphate = D-erythrose 4-phosphate + beta-D-fructose 6-phosphate [RHEA:17053]

Sub-pathway: D-ribulose 5-phosphate from D-glucose 6-phosphate (oxidative stage)
Step 1 of 3: glucose-6-phosphate dehydrogenase (NADP(+)) (EC 1.1.1.49); glucose-6-phosphate dehydrogenase [NAD(P)(+)] (EC 1.1.1.363). Genes: zwf (BJ969_001640, A0A840NH83)
  D-glucose 6-phosphate + NADP(+) = 6-phospho-D-glucono-1,5-lactone + NADPH + H(+) [RHEA:15841]
Step 2 of 3: 6-phosphogluconolactonase (EC 3.1.1.31). Genes: pgl (BJ969_001638, A0A840N9A6)
  6-phospho-D-glucono-1,5-lactone + H2O = 6-phospho-D-gluconate + H(+) [RHEA:12556]
Step 3 of 3: phosphogluconate dehydrogenase (NADP(+)-dependent, decarboxylating) (EC 1.1.1.44). Genes: BJ969_002002 (A0A840NBD7)
  6-phospho-D-gluconate + NADP(+) = D-ribulose 5-phosphate + CO2 + NADPH [RHEA:10116]
